L-phenylalanine degradation in Mesorhizobium delmotii

Class: Amino-acid degradation. Proteins placed by automatic annotation (unreviewed entries).

Sub-pathway: acetoacetate and fumarate from L-phenylalanine
Step 1 of 6: phenylalanine 4-monooxygenase (EC 1.14.16.1). Genes: phhA (BQ8482_110293, A0A2P9AB57)
  (6R)-L-erythro-5,6,7,8-tetrahydrobiopterin + L-phenylalanine + O2 = (4aS,6R)-4a-hydroxy-L-erythro-5,6,7,8-tetrahydrobiopterin + L-tyrosine [RHEA:20273]
Step 4 of 6: homogentisate 1,2-dioxygenase (EC 1.13.11.5). Genes: hmgA (BQ8482_120154, A0A2P9AG35)
  homogentisate + O2 = 4-maleylacetoacetate + H(+) [RHEA:15449]
